MapMan bin: Coenzyme metabolism > tetrahydrofolate metabolism > dihydrofolate reductase
Species: Elaeis guineensis
Database: MapMan bin assignment (PLAZA 5.0)
Identifier: 7.5.5
Parent bin: Coenzyme metabolism > tetrahydrofolate metabolism

Genes assigned to this bin (2):
- p5.00_sc00031_p0058
- p5.00_sc00127_p0043
